L-histidine degradation into L-glutamate in Aliivibrio wodanis

Class: Amino-acid degradation. Proteins placed by automatic annotation (unreviewed entries).

Sub-pathway: N-formimidoyl-L-glutamate from L-histidine
Step 1 of 3: histidine ammonia-lyase (EC 4.3.1.3). Genes: hutH (AWOD_II_0517, A0A090ICE0)
  L-histidine = trans-urocanate + NH4(+) [RHEA:21232]
Step 2 of 3: urocanate hydratase (EC 4.2.1.49). Genes: hutU (AWOD_II_0518, A0A090I659)
  4-imidazolone-5-propanoate = trans-urocanate + H2O [RHEA:13101]
Step 3 of 3: imidazolonepropionase (EC 3.5.2.7). Genes: hutI (AWOD_II_0520, A0A090I9W2)
  4-imidazolone-5-propanoate + H2O = N-formimidoyl-L-glutamate [RHEA:23660]

Sub-pathway: L-glutamate from N-formimidoyl-L-glutamate (hydrolase route)
Step 1 of 1: formimidoylglutamase (EC 3.5.3.8). Genes: hutG (AWOD_II_0519, A0A090I6P2)
  N-formimidoyl-L-glutamate + H2O = formamide + L-glutamate [RHEA:22492]
